L-tryptophan degradation via kynurenine pathway in Jeotgalibacillus salarius

Class: Amino-acid degradation. Proteins placed by automatic annotation (unreviewed entries).

Sub-pathway: L-kynurenine from L-tryptophan
Step 1 of 2: tryptophan 2,3-dioxygenase (EC 1.13.11.11). Genes: kynA (E2626_12885, A0A4Y8LCG9)
  L-tryptophan + O2 = N-formyl-L-kynurenine [RHEA:24536]
Step 2 of 2: arylformamidase (EC 3.5.1.9). Genes: kynB (E2626_16405, A0A4Y8L576)
  N-formyl-L-kynurenine + H2O = L-kynurenine + formate + H(+) [RHEA:13009]
